Gut microbiome atlas model msp_0524: D-Glutamine and D-glutamate metabolism
Organism: Mordavella sp. Marseille-P3756 (metagenomic species pangenome msp_0524)
3 reactions.
The model file names no subsystems; reactions are grouped by the subsystem or pathway that their identifiers have in BiGG, VMH, KEGG or MetaCyc, so a group may be only a fragment of its pathway.

- L-Glutamate <-> D-Glutamate in the cytosol. L-Glutamate racemase (EC 5.1.1.3), no gene assigned.
- ATP + D-Glutamate + UDP-N-acetylmuramoyl-L-alanine -> ADP + Phosphate + H+ + UDP-N-acetylmuramoyl-L-alanyl-D-glutamate in the cytosol. UDP-N-acetylmuramoyl-L-alanine:D-glutamate ligase(ADP-forming) (EC 6.3.2.9), no gene assigned.
- ATP + L-Alanine + UDP-MurNAc -> ADP + Phosphate + H+ + UDP-N-acetylmuramoyl-L-alanine in the cytosol. UDP-N-acetylmuramate:L-alanine ligase (ADP-forming) (EC 6.3.2.8), no gene assigned.